Pathway: Oxidative phosphorylation - Candidatus Mycobacterium wuenschmannii
KEGG pathway mwu00190
Organism: Candidatus Mycobacterium wuenschmannii (Prokaryotes > Bacteria > Actinomycetota > Mycobacterium)
Genes are placed on KEGG's reference pathway by orthology. The organism may not use every step.
Class: Metabolism > Energy metabolism

Reactions
  Succinate + Quinone => Fumarate + Hydroquinone. Quinone + Succinate <=> Hydroquinone + Fumarate (R02164, EC 1.3.5.1). Catalysed by succinate dehydrogenase flavoprotein subunit: PT015_19640, sdhA (PT015_23470); succinate dehydrogenase iron-sulfur subunit: PT015_19635, PT015_23465; succinate dehydrogenase cytochrome b subunit: sdhC (PT015_23480); succinate dehydrogenase membrane anchor subunit: PT015_23475.
  Ubiquinone + NADH + H+ => Ubiquinol + NAD+. Ubiquinone + NADH + H+ + 4 H+ <=> Ubiquinol + NAD+ + 4 H+ (R11945, EC 7.1.1.2). Catalysed by NADH-quinone oxidoreductase subunit A: PT015_00020; NADH-quinone oxidoreductase subunit B: PT015_00015; NADH-quinone oxidoreductase subunit C: PT015_00010; NADH-quinone oxidoreductase subunit D: nuoD (PT015_00005); NADH-quinone oxidoreductase subunit E: nuoE (PT015_24615); NADH-quinone oxidoreductase subunit F: nuoF (PT015_24610); NADH-quinone oxidoreductase subunit G: PT015_24605; NADH-quinone oxidoreductase subunit H: nuoH (PT015_24600); NADH-quinone oxidoreductase subunit I: nuoI (PT015_24595); NADH-quinone oxidoreductase subunit J: PT015_24590; NADH-quinone oxidoreductase subunit K: nuoK (PT015_24585); NADH-quinone oxidoreductase subunit L: nuoL (PT015_24580); NADH-quinone oxidoreductase subunit M: PT015_24575; NADH-quinone oxidoreductase subunit N: nuoN (PT015_24570).

Other genes on the map
  PT015_05460: NAD(P)/FAD-dependent oxidoreductase [K03885; EC 1.6.5.9]
  PT015_05775: NAD(P)/FAD-dependent oxidoreductase [K03885; EC 1.6.5.9]
  PT015_12450: FAD-dependent oxidoreductase [K03885; EC 1.6.5.9]
  PT015_07120: ubiquinol-cytochrome c reductase iron-sulfur subunit [K03890; EC 7.1.1.8]
  PT015_07125: cytochrome bc complex cytochrome b subunit [K03891; EC 7.1.1.8]
  PT015_18210: cytochrome bc complex cytochrome b subunit [K03891; EC 7.1.1.8]
  PT015_07115: cytochrome c [K03889; EC 7.1.1.8]
  PT015_03940: heme o synthase [K02257; EC 2.5.1.141]
  PT015_07140: cytochrome c oxidase subunit 4 [K27109; EC 7.1.1.9]
  PT015_07110: heme-copper oxidase subunit III [K02276; EC 7.1.1.9]
  ctaD (PT015_00980): cytochrome c oxidase subunit I [K02274; EC 7.1.1.9]
  PT015_07145: cytochrome c oxidase subunit II [K02275; EC 7.1.1.9]
  PT015_03990: heme A synthase [K02259; EC 1.17.99.9]
  atpA (PT015_10270): F0F1 ATP synthase subunit alpha [K02111; EC 7.1.2.2, 7.2.2.1]
  atpD (PT015_10260): F0F1 ATP synthase subunit beta [K02112; EC 7.1.2.2, 7.2.2.1]
  PT015_10265: F0F1 ATP synthase subunit gamma [K02115]
  PT015_10275: F0F1 ATP synthase subunit B/delta [K02109]
  PT015_10255: F0F1 ATP synthase subunit epsilon [K02114]
  atpB (PT015_10290): F0F1 ATP synthase subunit A [K02108]
  PT015_10280: F0F1 ATP synthase subunit B [K02109]
  PT015_10285: F0F1 ATP synthase subunit C [K02110]
  PT015_15890: inorganic diphosphatase [K01507; EC 3.6.1.1]
  PT015_01540: RNA degradosome polyphosphate kinase [K00937; EC 2.7.4.1]
  ppk2 (PT015_23970): polyphosphate kinase 2 [K22468; EC 2.7.4.34]

Modules complete in this genome
  NADH:quinone oxidoreductase, prokaryotes (M00144)
  Succinate dehydrogenase, prokaryotes (M00149)
  Cytochrome bc1 complex respiratory unit (M00151)
  Cytochrome c oxidase, prokaryotes (M00155)
  F-type ATPase, prokaryotes and chloroplasts (M00157)
